Nitrate reduction (assimilation) in Advenella kashmirensis W13003

Class: Nitrogen metabolism. Proteins placed by automatic annotation (unreviewed entries).

Other members. Genes: W822_17015 (V8QMV9)
